EMBL GEMs Halanaerobium congolense WG6: Amino acids and related molecules
Organism: Halanaerobium congolense WG6
6 reactions and 3 genes.
The model file names no subsystems; reactions are grouped by the subsystem or pathway that their identifiers have in BiGG, VMH, KEGG or MetaCyc, so a group may be only a fragment of its pathway.

reaction | equation | compartment | EC | gene rule | PMID
HSTPTr: Histidinol phosphate transaminase | L-Glutamate + 3-(Imidazol-4-yl)-2-oxopropyl phosphate → 2-Oxoglutarate + H+ + L-Histidinol phosphate | cytosol | 2.6.1.9 | WP_089716730.1 | -
PRAMPC_1: Phosphoribosyl AMP cyclohydrolase | H+ + H2O + 1-(5-Phosphoribosyl)-AMP → 1-(5-Phosphoribosyl)-5-[(5-phosphoribosylamino)methylideneamino]imidazole-4-carboxamide | cytosol | 3.5.4.19 | WP_089716347.1 | -
SALADC2: Sulfinoalanine decarboxylase | L-Cysteate → CO2 + Taurine | cytosol | 4.1.1.15, 4.1.1.29 | - | -
SHSL3: O succinylhomoserine lyase  methanethiol | O-Succinyl-L-homoserine + Methanethiol → H+ + L-Methionine + Succinate | cytosol | 4.2.99.9 | - | -
METSR_R2: L methionine R oxide  H2O2 | Hydrogen peroxide + L-Methionine → H2O + L methionine R oxide | cytosol | - | msrB [WP_089716763_1] | -
METSR_R1: L methionine R oxide reductase  trdrd | Reduced thioredoxin + L methionine R oxide → H2O + L-Methionine + Oxidized thioredoxin | cytosol | - | msrB [WP_089716763_1] | -